Organism: Cucumis sativus L.
Source: MapMan bin assignment (PLAZA 5.0)

Component FtsH4/11 (2):
CsaV3_4G035670, CsaV3_5G000640

FtsH3/10 matrix-AAA heterodimers (3):
CsaV3_1G001480, CsaV3_4G025100, CsaV3_6G016700

MapMan bin: Protein homeostasis > proteolysis > metallopeptidase activities > FtsH endopeptidase activities > FtsH mitochondrial protease complexes
Identifier: 19.4.5.8.1
Parent bin: Protein homeostasis > proteolysis > metallopeptidase activities > FtsH endopeptidase activities
Child terms with annotated genes: Protein homeostasis > proteolysis > metallopeptidase activities > FtsH endopeptidase activities > FtsH mitochondrial protease complexes > component FtsH4/11 (2); Protein homeostasis > proteolysis > metallopeptidase activities > FtsH endopeptidase activities > FtsH mitochondrial protease complexes > FtsH3/10 matrix-AAA protease heterodimers (3)
